Organism: Paramagnetospirillum kuznetsovii. Proteins placed by automatic annotation (unreviewed entries).

Member: D-alanine--D-alanine ligase (EC 6.3.2.4). Genes: ddl (CU669_05905, A0A364P0R3)
  2 D-alanine + ATP = D-alanyl-D-alanine + ADP + phosphate + H(+) [RHEA:11224]
Member: UDP-N-acetylmuramate dehydrogenase (EC 1.3.1.98). Genes: murB (CU669_05900, A0A364P161)
  UDP-N-acetyl-alpha-D-muramate + NADP(+) = UDP-N-acetyl-3-O-(1-carboxyvinyl)-alpha-D-glucosamine + NADPH + H(+) [RHEA:12248]
Member: glutamate racemase (EC 5.1.1.3). Genes: murI (CU669_09980, A0A364NY74), murI (CU669_09160, A0A364NYX8)
  L-glutamate = D-glutamate [RHEA:12813]
Member: UDP-N-acetylmuramoyl-L-alanine--D-glutamate ligase (EC 6.3.2.9). Genes: murD (CU669_05880, A0A364P0Y1)
  UDP-N-acetyl-alpha-D-muramoyl-L-alanine + D-glutamate + ATP = UDP-N-acetyl-alpha-D-muramoyl-L-alanyl-D-glutamate + ADP + phosphate + H(+) [RHEA:16429]
Member: UDP-N-acetylglucosamine 1-carboxyvinyltransferase (EC 2.5.1.7). Genes: murA (CU669_15380, A0A364NV84)
  phosphoenolpyruvate + UDP-N-acetyl-alpha-D-glucosamine = UDP-N-acetyl-3-O-(1-carboxyvinyl)-alpha-D-glucosamine + phosphate [RHEA:18681]
Member: UDP-N-acetylmuramate--L-alanine ligase (EC 6.3.2.8). Genes: murC (CU669_05895, A0A364P0T2)
  UDP-N-acetyl-alpha-D-muramate + L-alanine + ATP = UDP-N-acetyl-alpha-D-muramoyl-L-alanine + ADP + phosphate + H(+) [RHEA:23372]
Member: UDP-N-acetylmuramoyl-L-alanyl-D-glutamate--2,6-diaminopimelate ligase (EC 6.3.2.13). Genes: murE (CU669_05865, A0A364P170)
  UDP-N-acetyl-alpha-D-muramoyl-L-alanyl-D-glutamate + meso-2,6-diaminopimelate + ATP = UDP-N-acetyl-alpha-D-muramoyl-L-alanyl-gamma-D-glutamyl-meso-2,6-diaminopimelate + ADP + phosphate + H(+) [RHEA:23676]
Member: peptidoglycan glycosyltransferase (EC 2.4.99.28). Genes: CU669_14140 (A0A364NWL3), mrdB (CU669_09165, A0A364NYY4), CU669_04170 (A0A364P2L3)
  [GlcNAc-(1->4)-Mur2Ac(oyl-L-Ala-gamma-D-Glu-L-Lys-D-Ala-D-Ala)](n)-di-trans,octa-cis-undecaprenyl diphosphate + beta-D-GlcNAc-(1->4)-Mur2Ac(oyl-L-Ala-gamma-D-Glu-L-Lys-D-Ala-D-Ala)-di-trans,octa-cis-undecaprenyl diphosphate = [GlcNAc-(1->4)-Mur2Ac(oyl-L-Ala-gamma-D-Glu-L-Lys-D-Ala-D-Ala)](n+1)-di-trans,octa-cis-undecaprenyl diphosphate + di-trans,octa-cis-undecaprenyl diphosphate + H(+) [RHEA:23708]
Member: UDP-N-acetylmuramoyl-tripeptide--D-alanyl-D-alanine ligase (EC 6.3.2.10). Genes: murF (CU669_05870, A0A364P0N1)
  D-alanyl-D-alanine + UDP-N-acetyl-alpha-D-muramoyl-L-alanyl-gamma-D-glutamyl-meso-2,6-diaminopimelate + ATP = UDP-N-acetyl-alpha-D-muramoyl-L-alanyl-gamma-D-glutamyl-meso-2,6-diaminopimeloyl-D-alanyl-D-alanine + ADP + phosphate + H(+) [RHEA:28374]
Member: phospho-N-acetylmuramoyl-pentapeptide-transferase (EC 2.7.8.13). Genes: mraY (CU669_05875, A0A364P0N5)
  UDP-N-acetyl-alpha-D-muramoyl-L-alanyl-gamma-D-glutamyl-meso-2,6-diaminopimeloyl-D-alanyl-D-alanine + di-trans,octa-cis-undecaprenyl phosphate = di-trans,octa-cis-undecaprenyl diphospho-N-acetyl-alpha-D-muramoyl-L-alanyl-D-glutamyl-meso-2,6-diaminopimeloyl-D-alanyl-D-alanine + UMP [RHEA:28386]
Member: undecaprenyldiphospho-muramoylpentapeptide beta-N-acetylglucosaminyltransferase (EC 2.4.1.227). Genes: murG (CU669_05890, A0A364P0P4)
  di-trans,octa-cis-undecaprenyl diphospho-N-acetyl-alpha-D-muramoyl-L-alanyl-D-glutamyl-meso-2,6-diaminopimeloyl-D-alanyl-D-alanine + UDP-N-acetyl-alpha-D-glucosamine = di-trans,octa-cis-undecaprenyl diphospho-[N-acetyl-alpha-D-glucosaminyl-(1->4)]-N-acetyl-alpha-D-muramoyl-L-alanyl-D-glutamyl-meso-2,6-diaminopimeloyl-D-alanyl-D-alanine + UDP + H(+) [RHEA:31227]
Other members. Genes: CU669_14760 (A0A364NWA9), CU669_08000 (A0A364NZW3), mviN (CU669_01885, A0A364P3G3)

Pathway: peptidoglycan biosynthesis (cell wall biogenesis) in Paramagnetospirillum kuznetsovii.
